Organism: Rostratula benghalensis. Proteins placed by automatic annotation (unreviewed entries).

Sub-pathway: S-adenosyl-L-methionine from L-methionine
Step 1 of 1: methionine adenosyltransferase (EC 2.5.1.6). Genes: Mat1a (ROSBEN_R09403, A0A7L0CQF3), Mat2a_0 (ROSBEN_R01304, A0A7L0DG08), Mat2a_1 (ROSBEN_R14308, A0A7L0DQ64)
  L-methionine + ATP + H2O = S-adenosyl-L-methionine + phosphate + diphosphate [RHEA:21080]

Not placed at a step:
Other members. Genes: Mat2b (ROSBEN_R10640, A0A7L0CYW4)

Pathway: S-adenosyl-L-methionine biosynthesis (amino-acid biosynthesis) in Rostratula benghalensis.
